MapMan bin: Protein biosynthesis > translation initiation > Pre-Initiation Complex (PIC) module > eIF2 Met-tRNA binding factor activity > eIF2 Met-tRNA binding factor complex > component eIF2-gamma
Species: Petunia axillaris
Database: MapMan bin assignment (PLAZA 5.0)
Identifier: 17.4.1.2.1.3
Parent bin: Protein biosynthesis > translation initiation > Pre-Initiation Complex (PIC) module > eIF2 Met-tRNA binding factor activity > eIF2 Met-tRNA binding factor complex

Genes assigned to this bin (4):
Peaxi162Scf00246g01115 Peaxi162Scf00003g00312 Peaxi162Scf00646g00319 Peaxi162Scf00516g00042
